Organism: Oropetium thomaeum
Source: MapMan bin assignment (PLAZA 5.0)

Sensor protein (1):
Ot_Chr4_g07622

Sensor protein (1):
Ot_Chr4_g01120

Transcriptional coactivator (1):
Ot_Chr3_g12648

MapMan bin: External stimuli response > temperature > sensing and signalling
Identifier: 26.4.1
Parent bin: External stimuli response > temperature
Child terms with annotated genes: External stimuli response > temperature > sensing and signalling > temperature sensor protein (CNGC2) (1); External stimuli response > temperature > sensing and signalling > temperature sensor protein (PHY-B) (1); External stimuli response > temperature > sensing and signalling > transcriptional coactivator (HEMERA) (1)
